Organism: Aspergillus flavus NRRL3357. Proteins placed by automatic annotation (unreviewed entries).

Sub-pathway: D-glyceraldehyde 3-phosphate and acetaldehyde from 2-deoxy-alpha-D-ribose 1-phosphate
Step 2 of 2: deoxyribose-phosphate aldolase (EC 4.1.2.4). Genes: F9C07_9434 (A0A7G5JTN7), F9C07_2073513 (A0A7U2N2Q4)
  2-deoxy-D-ribose 5-phosphate = D-glyceraldehyde 3-phosphate + acetaldehyde [RHEA:12821]

Pathway: 2-deoxy-D-ribose 1-phosphate degradation (carbohydrate degradation) in Aspergillus flavus NRRL3357.
